Pathway: Ubiquinone and other terpenoid-quinone biosynthesis - Sporomusa ovata
KEGG pathway sova00130
Organism: Sporomusa ovata (Prokaryotes > Bacteria > other Bacillota > Sporomusa)
The steps and any description are KEGG's general ones. This genome's genes are matched to them by orthology.
Only part of this genome's gene assignments is listed here.
Class: Metabolism > Metabolism of cofactors and vitamins

Menaquinone biosynthesis, modified futalosine pathway (module M00931, partly present)
(1) Chorismate => 3-[(1-Carboxyvinyl)oxy]benzoate. Chorismate <=> 3-[(1-Carboxyvinyl)oxy]benzoate + H2O (R10666, EC 4.2.1.151). Catalysed by chorismate dehydratase: mqnA (SOV_06560).
(2) 3-[(1-Carboxyvinyl)oxy]benzoate => 6-Amino-6-deoxyfutalosine. S-Adenosyl-L-methionine + 3-[(1-Carboxyvinyl)oxy]benzoate + H2O <=> 6-Amino-6-deoxyfutalosine + L-Methionine + HCO3- (R10667, EC 2.5.1.120). Catalysed by aminodeoxyfutalosine synthase: mqnE_2 (SOV_06570).
(3) 6-Amino-6-deoxyfutalosine => Dehypoxanthine futalosine. Reaction R10668.
(4) Dehypoxanthine futalosine => Cyclic dehypoxanthine futalosine. Dehypoxanthine futalosine + S-Adenosyl-L-methionine <=> Cyclic dehypoxanthine futalosine + 5'-Deoxyadenosine + L-Methionine (R08588, EC 1.21.98.1). Catalysed by cyclic dehypoxanthinyl futalosine synthase: mqnE_1 (SOV_06550).
(5) Cyclic dehypoxanthine futalosine => 1,4-Dihydroxy-6-naphthoate. Reaction R08589.

Further reactions
- 4-Hydroxybenzoate + all-trans-Polyprenyl diphosphate => 4-Hydroxy-3-polyprenylbenzoate. all-trans-Polyprenyl diphosphate + 4-Hydroxybenzoate <=> 4-Hydroxy-3-polyprenylbenzoate + Diphosphate (R05000, EC 2.5.1.39). Catalysed by 4-hydroxybenzoate polyprenyltransferase: ubiA (SOV_14180).
- 4-Hydroxy-3-polyprenylbenzoate => 2-Polyprenylphenol. 2-Polyprenylphenol + CO2 <=> 4-Hydroxy-3-polyprenylbenzoate (R04985, EC 4.1.1.98). Catalysed by 4-hydroxy-3-polyprenylbenzoate decarboxylase: ubiD (SOV_14170); flavin prenyltransferase: pad1 (SOV_11100).
